Organism: Lactuca sativa
Source: LettuceCyc enzyme list, placed on PMN pathways by enzyme name (computationally predicted pathway/genome database)

Reactions in order:
1. prenyl diphosphate + an adenosine37 in tRNA => N6-(3-methylbut-2-en-1-yl)-adenosine37 in tRNA + diphosphate (EC 2.5.1.75)
   enzyme: tRNA dimethylallyltransferase, encoded by LSAT_1_V5_GN_4_157281, LSAT_1_V5_GN_1_62120, LSAT_1_V5_GN_8_9201, LSAT_1_V5_GN_9_99580, LSAT_1_V5_GN_8_15501, LSAT_1_V5_GN_2_6620
2. N6-(3-methylbut-2-en-1-yl)-adenosine37 in tRNA + dioxygen + a reduced two electron carrier => cis-hydroxy-prenyl-tRNA + H2O + an oxidized electron carrier
   no enzyme is linked to this step in the database
3. cis-hydroxy-prenyl-tRNA => cis-zeatin riboside monophosphate
   no enzyme is linked to this step in the database
4. cis-zeatin riboside monophosphate + H2O => cis-zeatin riboside + phosphate
   no enzyme is linked to this step in the database
5. cis-zeatin riboside + H2O => D-ribofuranose + cis-zeatin
   no enzyme is linked to this step in the database

Genes (6): LSAT_1_V5_GN_4_157281, LSAT_1_V5_GN_1_62120, LSAT_1_V5_GN_8_9201, LSAT_1_V5_GN_9_99580, LSAT_1_V5_GN_8_15501, LSAT_1_V5_GN_2_6620

Pathway name: cis-zeatin biosynthesis

Identifier: PWY-2781
Synonyms: cis-cytokinins biosynthesis; tRNA-dependent cytokinin biosynthesis
Pathway class: Cytokinin Biosynthesis
Linked pathways: cis-zeatin -> cytokinin-O-glucosides biosynthesis; prenyl diphosphate -> mevalonate pathway I
Evidence in the reference record: experimental
References: PMID 14726522, 11999372

Summary (from the reference record of this pathway):
General Information: cytokinins have profound physiological roles in plants, e.g. promotion of cell division, release of lateral buds from apical dominance, and delay of senescence. The biological activity of cytokinins have long been studied. However, the uncertainty persists as to how different classes of cytokinins play different roles in plant development. The main form of cytokinin in plant cytoplasmic prenylated-tRNAs is cis-zeatin. Although cis-zeatins can sometimes be found in plants in the tRNA-free form [PMID 12228609], and even be the predominant form of cytokinins in the species Cicer arietinum [PMID 9701607], the physiological relevance of cis-hydroxylated cytokinins remains unclear. Indeed, in plants, it has been shown that cis-cytokinins have only low activity. The most biologically-relevant cytokinins have a trans-hydroxylated N6 side-chain. With the uncovered existence of a zeatin cis-trans isomerase [PMID 12231873] came the postulate that cis-type cytokinins could contribute to the synthesis of trans-type cytokinins. This possibility is however thought to be improbable [PMID 14726522]. In Arabidopsis thaliana the trans-type cytokinins are synthesized in plastids from DMAPP precursors originating from the plastidic methylerythritol (MEP) pathway (see trans-zeatin biosynthesis), conversely the cis-type cytokinins are synthesized through prenylation of tRNA molecules in the cytosol using DMAPP precursors originating from the cytosolic mevalonate (MVA) pathway. Key Notes on the Enzymes: so far only one enzyme has been characterized for the tRNA-dependent cytokinin biosynthesis in Arabidopsis. The tRNA isopentenyltransferase activity of the enzyme encoded by IPT2 was demonstrated by heterologous expression of the gene in yeast [PMID 11999372]. To date no enzyme able to catalyze the stereo-specific hydroxylation of the isoprene side chain has been found and it is not known whether this hydroxylation step occurs after pentenylation of the tRNA adenine using DMAPP as a substrate or whether an hydroxylated analogue of DMAPP could give cis-zeatin-tRNA directly [PMID 11999372].
